Protoporphyrin-IX biosynthesis in Sphingobium scionense

Class: Porphyrin-containing compound metabolism. Proteins placed by automatic annotation (unreviewed entries).

Sub-pathway: 5-aminolevulinate from glycine
Step 1 of 1: 5-aminolevulinate synthase (EC 2.3.1.37). Genes: GGQ90_000935 (A0A7W6LMR6)
  succinyl-CoA + glycine + H(+) = 5-aminolevulinate + CO2 + CoA [RHEA:12921]

Sub-pathway: coproporphyrinogen-III from 5-aminolevulinate
Step 1 of 4: porphobilinogen synthase (EC 4.2.1.24). Genes: GGQ90_000597 (A0A7W6LP71)
  2 5-aminolevulinate = porphobilinogen + 2 H2O + H(+) [RHEA:24064]
Step 2 of 4: hydroxymethylbilane synthase (EC 2.5.1.61). Genes: hemC (GGQ90_004078, A0A7W6LTW6)
  4 porphobilinogen + H2O = hydroxymethylbilane + 4 NH4(+) [RHEA:13185]
Step 4 of 4: uroporphyrinogen decarboxylase (EC 4.1.1.37). Genes: hemE (GGQ90_003648, A0A7W6LSW5)
  uroporphyrinogen III + 4 H(+) = coproporphyrinogen III + 4 CO2 [RHEA:19865]

Sub-pathway: protoporphyrinogen-IX from coproporphyrinogen-III (AdoMet route)
Step 1 of 1: coproporphyrinogen dehydrogenase (EC 1.3.98.3). Genes: GGQ90_000275 (A0A7W6LM19)
  coproporphyrinogen III + 2 S-adenosyl-L-methionine = protoporphyrinogen IX + 2 5'-deoxyadenosine + 2 L-methionine + 2 CO2 [RHEA:15425]

Sub-pathway: protoporphyrin-IX from protoporphyrinogen-IX
Step 1 of 1. Genes: GGQ90_003647 (A0A7W6LSW3)
  protoporphyrinogen IX + 3 A = protoporphyrin IX + 3 AH2 [RHEA:62000]
